N(7)-methylguanine-tRNA biosynthesis in Hypholoma sublateritium FD-334 SS-4

Class: tRNA modification. Proteins placed by automatic annotation (unreviewed entries).

Member: tRNA (guanine(46)-N(7))-methyltransferase (EC 2.1.1.33). Genes: TRM8 (HYPSUDRAFT_138459, A0A0D2NW30)
  guanosine(46) in tRNA + S-adenosyl-L-methionine = N(7)-methylguanosine(46) in tRNA + S-adenosyl-L-homocysteine [RHEA:42708]
Other members. Genes: HYPSUDRAFT_129664 (A0A0D2MVT6)
